EMBL GEMs Pseudomonas resinovorans NBRC 106553: Transport, Outer Membrane
Organism: Pseudomonas resinovorans NBRC 106553
27 reactions and 18 genes.
The model file names no subsystems; reactions are grouped by the subsystem or pathway that their identifiers have in BiGG, VMH, KEGG or MetaCyc, so a group may be only a fragment of its pathway.

1. 3,4DHBZt2
   3,4-Dihydroxybenzoate [extracellular space] ⇌ 3,4-Dihydroxybenzoate [periplasm]
   Genes: WP_016490080.1

2. 3OXOADPt LPAREN ex RPAREN
   3-Oxoadipate [extracellular space] ⇌ 3-Oxoadipate [periplasm]

3. 4-Hydroxybenzoate transport (extracellular)
   4-Hydroxybenzoate [extracellular space] ⇌ 4-Hydroxybenzoate [periplasm]
   Genes: WP_016491524.1 or WP_041770352.1

4. Arsenate transporter (extracellular to periplasm)
   Arsenate [extracellular space] ⇌ Arsenate [periplasm]
   Genes: WP_016491524.1 or WP_041770352.1

5. Benzoate transport via diffusion (extracellular to periplasm)
   Benzoate [extracellular space] ⇌ Benzoate [periplasm]
   Genes: WP_016491524.1 or WP_016492966.1 or WP_041770352.1

6. CHOLS LPAREN ex RPAREN
   Choline sulfate [extracellular space] ⇌ Choline sulfate [periplasm]
   Genes: WP_016494322.1

7. Conyferyl alcohol transport via diffusion  extracellular to periplasm
   Coniferol [extracellular space] ⇌ Coniferol [periplasm]

8. Fatty acid (dodecanoate) transport via facilitated irreversible diffusion (extracellular to periplasm)
   Dodecanoate (n-C12:0) [extracellular space] → Dodecanoate (n-C12:0) [periplasm]
   Genes: WP_016491283.1 or WP_016491768.1

9. Guanine transport via diffusion (extracellular to periplasm)
   Guanine [extracellular space] ⇌ Guanine [periplasm]
   Genes: WP_016491524.1 or WP_041770352.1

10. Hexadecanoate transport via facilitated irreversible diffusion (extracellular to periplasm)
   Hexadecanoate (n-C16:0) [extracellular space] → Hexadecanoate (n-C16:0) [periplasm]
   Genes: WP_016491283.1 or WP_016491768.1

11. Hexadecenoate transport via facilitated irreversible diffusion (extracellular to periplasm)
   Hexadecenoate (n-C16:1) [extracellular space] → Hexadecenoate (n-C16:1) [periplasm]
   Genes: WP_016491283.1 or WP_016491768.1

12. Isobutyrate transport via diffusion (extracellular to periplasm)
   Isobutyrate [extracellular space] ⇌ Isobutyrate [periplasm]
   Genes: WP_016491524.1 or WP_041770352.1

13. KDO(2)-lipid IV A transport via vector (periplasm to extracellular)
   KDO(2)-lipid IV(A) [periplasm] → KDO(2)-lipid IV(A) [extracellular space]

14. Octadecanoate transport via facilitated irreversible diffusion (extracellular to periplasm)
   Octadecanoate (n-C18:0) [extracellular space] → Octadecanoate (n-C18:0) [periplasm]
   Genes: WP_016491283.1 or WP_016491768.1

15. Octadecenoate (n-C18:1) transport via facilitated irreversible diffusion (extracellular to periplasm)
   Octadecenoate (n-C18:1) [extracellular space] → Octadecenoate (n-C18:1) [periplasm]
   Genes: WP_016491283.1 or WP_016491768.1

16. Oxalate:Formate antiporter (extracellular to periplasm)
   Oxalate [extracellular space] ⇌ Oxalate [periplasm]
   Genes: WP_016491524.1 or WP_041770352.1

17. P Xylt1
   P-methyltoluene [extracellular space] ⇌ P-methyltoluene [periplasm]

18. Salmochelin S4 Fe III transport via ton system extracellular
   H+ [periplasm] + Salmochelin-S4-Fe-III [extracellular space] → H+ [cytosol] + Salmochelin-S4-Fe-III [periplasm]
   Genes: (WP_016492890.1 and WP_016494116.1 and WP_016495394.1 and WP_016495395.1) or (WP_016492890.1 and WP_016494329.1 and WP_016495394.1 and WP_016495395.1) or (WP_016494329.1 and WP_016494737.1 and WP_016495394.1 and WP_016495395.1) or (WP_016494737.1 and WP_016494738.1 and WP_016495394.1 and WP_016495395.1)

19. Toluene  outer membrane porin transport
   Toluene [extracellular space] ⇌ Toluene [periplasm]
   Genes: WP_016491524.1 or WP_041770352.1

20. Tetradecanoate transport via facilitated irreversible diffusion (extracellular to periplasm)
   Tetradecanoate (n-C14:0) [extracellular space] → Tetradecanoate (n-C14:0) [periplasm]
   Genes: WP_016491283.1 or WP_016491768.1

21. Tetradecenoate transport via facilitated irreversible diffusion (extracellular to periplasm)
   Tetradecenoate (n-C14:1) [extracellular space] → Tetradecenoate (n-C14:1) [periplasm]
   Genes: WP_016491283.1 or WP_016491768.1

22. Vanillin transport via diffusion  extracellular to periplasm
   Vanillin [extracellular space] ⇌ Vanillin [periplasm]

23. Vanillate transport via diffusion  extracellular to periplasm
   Vanillate [extracellular space] ⇌ Vanillate [periplasm]

24. Novobiocin transport via diffusion (extracellular to periplasm)
   Novobiocin [extracellular space] ⇌ Novobiocin [periplasm]
   Genes: none (spontaneous)

25. Novobiocin transport via TolC system
   H+ [periplasm] + Novobiocin [periplasm] → H+ [cytosol] + Novobiocin [extracellular space]
   Genes: (WP_016494223.1 and WP_016494224.1 and WP_016495070.1) or (WP_016494223.1 and WP_016494899.1 and WP_016495070.1)

26. Rifampin transport via diffusion (extracellular to periplasm)
   Rifampin [extracellular space] ⇌ Rifampin [periplasm]
   Genes: none (spontaneous)

27. Rifampin transport via TolC system
   H+ [periplasm] + Rifampin [periplasm] → H+ [cytosol] + Rifampin [extracellular space]
   Genes: (WP_016494223.1 and WP_016494224.1 and WP_016495070.1) or (WP_016494223.1 and WP_016494899.1 and WP_016495070.1)

Genes: WP_016490080.1, WP_016491524.1, WP_041770352.1, WP_016492966.1, WP_016494322.1, WP_016491283.1, WP_016491768.1, WP_016494223.1, WP_016494224.1, WP_016495070.1, WP_016494899.1, WP_016492890.1, WP_016494116.1, WP_016495394.1, WP_016495395.1, WP_016494329.1, WP_016494737.1, WP_016494738.1